Inositol phosphate metabolism - Bacillus albus
KEGG pathway balu00562
Organism: Bacillus albus (Prokaryotes > Bacteria > Bacilli > Bacillus)
The steps and any description are KEGG's general ones. This genome's genes are matched to them by orthology.
Class: Metabolism > Carbohydrate metabolism

Reactions:
  1D-myo-Inositol 3-phosphate => myo-Inositol. 1D-myo-Inositol 3-phosphate + H2O <=> myo-Inositol + Orthophosphate (R01187, EC 3.1.3.25). Catalysed by myo-inositol-1(or 4)-monophosphatase: QRY64_22675.
  1-Phosphatidyl-D-myo-inositol => Inositol 1-phosphate. 1-Phosphatidyl-D-myo-inositol + H2O <=> Inositol 1-phosphate + 1,2-Diacyl-sn-glycerol (R03332, EC 3.1.4.3, 4.6.1.13). Catalysed by phospholipase C: QRY64_00755, cerA (QRY64_05730); 1-phosphatidylinositol phosphodiesterase: QRY64_01200, plcA (QRY64_21435).
  Inositol 1-phosphate => myo-Inositol. Inositol 1-phosphate + H2O <=> myo-Inositol + Orthophosphate (R01185, EC 3.1.3.25). Catalysed by myo-inositol-1(or 4)-monophosphatase: QRY64_22675.
  myo-Inositol <=> 2,4,6/3,5-Pentahydroxycyclohexanone. myo-Inositol + NAD+ <=> 2,4,6/3,5-Pentahydroxycyclohexanone + NADH + H+ (R01183, EC 1.1.1.18). Catalysed by myo-inositol 2-dehydrogenase / D-chiro-inositol 1-dehydrogenase: iolG (QRY64_01540).
  2,4,6/3,5-Pentahydroxycyclohexanone <=> 3D-3,5/4-Trihydroxycyclohexane-1,2-dione. 2,4,6/3,5-Pentahydroxycyclohexanone <=> 3D-3,5/4-Trihydroxycyclohexane-1,2-dione + H2O (R02782, EC 4.2.1.44). Catalysed by inosose dehydratase: iolE (QRY64_01520).
  3D-3,5/4-Trihydroxycyclohexane-1,2-dione => 5-Deoxy-D-glucuronate. 3D-3,5/4-Trihydroxycyclohexane-1,2-dione + H2O <=> 5-Deoxy-D-glucuronate (R08603, EC 3.7.1.22). Catalysed by 3D-(3,5/4)-trihydroxycyclohexane-1,2-dione acylhydrolase (decyclizing): iolD (QRY64_01525).
  5-Deoxy-D-glucuronate <=> 2-Deoxy-5-keto-D-gluconic acid (R08503, EC 5.3.1.30). Catalysed by 5-deoxy-glucuronate isomerase: QRY64_01510.
  2-Deoxy-5-keto-D-gluconic acid => 2-Deoxy-5-keto-D-gluconic acid 6-phosphate. 2-Deoxy-5-keto-D-gluconic acid + ATP <=> 2-Deoxy-5-keto-D-gluconic acid 6-phosphate + ADP (R05661, EC 2.7.1.92). Catalysed by 5-dehydro-2-deoxygluconokinase: iolC (QRY64_01535).
  3-Oxopropanoate => Acetyl-CoA. 3-Oxopropanoate + CoA + NAD+ <=> Acetyl-CoA + CO2 + NADH + H+ (R00705, EC 1.2.1.18, 1.2.1.27). Catalysed by malonate-semialdehyde dehydrogenase (acetylating) / methylmalonate-semialdehyde dehydrogenase: QRY64_01530, QRY64_14015.
  3-Oxopropanoate => Acetyl-CoA. 3-Oxopropanoate + CoA + NADP+ <=> Acetyl-CoA + CO2 + NADPH + H+ (R00706, EC 1.2.1.18). Catalysed by malonate-semialdehyde dehydrogenase (acetylating) / methylmalonate-semialdehyde dehydrogenase: QRY64_01530, QRY64_14015.
  Glycerone phosphate => D-Glyceraldehyde 3-phosphate. D-Glyceraldehyde 3-phosphate <=> Glycerone phosphate (R01015, EC 5.3.1.1). Catalysed by triosephosphate isomerase (TIM): tpiA (QRY64_28395).
  myo-Inositol 4-phosphate => myo-Inositol. myo-Inositol 4-phosphate + H2O <=> myo-Inositol + Orthophosphate (R01186, EC 3.1.3.25). Catalysed by myo-inositol-1(or 4)-monophosphatase: QRY64_22675.
  1D-chiro-Inositol <=> 1-Keto-D-chiro-inositol. 1D-chiro-Inositol + NAD+ <=> 1-Keto-D-chiro-inositol + NADH + H+ (R09951, EC 1.1.1.369). Catalysed by myo-inositol 2-dehydrogenase / D-chiro-inositol 1-dehydrogenase: iolG.
